Pathway: Inositol phosphate metabolism - Streptococcus porcinus
KEGG pathway spoc00562
Organism: Streptococcus porcinus (Prokaryotes > Bacteria > Bacilli > Streptococcus)
The steps and any description are KEGG's general ones. This genome's genes are matched to them by orthology.
Class: Metabolism > Carbohydrate metabolism

[Reactions]
- 1D-myo-Inositol 3-phosphate => myo-Inositol. 1D-myo-Inositol 3-phosphate + H2O <=> myo-Inositol + Orthophosphate (R01187, EC 3.1.3.25). Catalysed by myo-inositol-1(or 4)-monophosphatase: suhB (NCTC10925_00895).
- Inositol 1-phosphate => myo-Inositol. Inositol 1-phosphate + H2O <=> myo-Inositol + Orthophosphate (R01185, EC 3.1.3.25). Catalysed by myo-inositol-1(or 4)-monophosphatase: suhB.
- Glycerone phosphate => D-Glyceraldehyde 3-phosphate. D-Glyceraldehyde 3-phosphate <=> Glycerone phosphate (R01015, EC 5.3.1.1). Catalysed by triosephosphate isomerase (TIM): NCTC10925_00210, tpiA (NCTC10925_01241).
- myo-Inositol 4-phosphate => myo-Inositol. myo-Inositol 4-phosphate + H2O <=> myo-Inositol + Orthophosphate (R01186, EC 3.1.3.25). Catalysed by myo-inositol-1(or 4)-monophosphatase: suhB.
- scyllo-Inositol <=> 2,4,6/3,5-Pentahydroxycyclohexanone. scyllo-Inositol + NADP+ <=> 2,4,6/3,5-Pentahydroxycyclohexanone + NADPH + H+ (R09954, EC 1.1.1.-). Catalysed by scyllo-inositol 2-dehydrogenase (NADP+): ydgJ (NCTC10925_01380).
